EMBL GEMs Roseiflexus castenholzii DSM 13941: Glycolysis
Organism: Roseiflexus castenholzii DSM 13941
3 reactions and 2 genes.
The model file names no subsystems; reactions are grouped by the subsystem or pathway that their identifiers have in BiGG, VMH, KEGG or MetaCyc, so a group may be only a fragment of its pathway.

reaction | equation | compartment | EC | gene rule | PMID
Dehydrogluconokinase | ATP + 2 H+ + 2-Dehydro-D-gluconate → ADP + 6-Phospho-2-dehydro-D-gluconate | cytosol | 2.7.1.13 | WP_012119493.1 | -
Phosphogluconate 2 dehydrogenase | Nicotinamide adenine dinucleotide phosphate - reduced + 6-Phospho-2-dehydro-D-gluconate ⇌ 6-Phospho-D-gluconate + 2 H+ + Nicotinamide adenine dinucleotide phosphate | cytosol | 1.1.1.43 | WP_012122769.1 | -
GADktpp | Flavin adenine dinucleotide oxidized [cytosol] + D-Gluconate [periplasm] ⇌ Flavin adenine dinucleotide reduced [cytosol] + 2-Dehydro-D-gluconate [periplasm] | several | 1.1.99.3 | - | -

Genes: WP_012119493.1, WP_012122769.1